Glycine biosynthesis in Allosediminivita pacifica

Class: Amino-acid biosynthesis. Proteins placed by automatic annotation (unreviewed entries).

Sub-pathway: glycine from L-serine
Step 1 of 1: glycine hydroxymethyltransferase (EC 2.1.2.1). Genes: glyA (C8N44_11597, A0A2T6ASE5)
  (6R)-5,10-methylene-5,6,7,8-tetrahydrofolate + glycine + H2O = (6S)-5,6,7,8-tetrahydrofolate + L-serine [RHEA:15481]
